One subsystem of AGORA2 Streptococcus lutetiensis ERR2230054, a genome-scale metabolic model of Streptococcus lutetiensis ERR2230054, version 2.01: 11 reactions and 10 genes.

1. 3,4-Dihydroxy-2-butanone-4-phosphate synthase, EC 4.1.99.12
   D-ribulose 5-phosphate(2-) → 3,4-dihydroxy-2-butanone 4-phosphate + Formate + H+  (cytosol)
   Genes: ERR2230054.contigs.RAST.CDS.956 and ERR2230054.contigs.RAST.CDS.956
   MetaNetX MNXR26412

2. riboflavin synthase, EC 2.5.1.9
   4-(1-D-Ribitylamino)-5-aminouracil + 3,4-dihydroxy-2-butanone 4-phosphate → 6,7-Dimethyl-8-(1-D-ribityl)lumazine + 2 H2O + phosphate  (cytosol)
   Genes: ERR2230054.contigs.RAST.CDS.955
   MetaNetX MNXR82301

3. riboflavin synthase, EC 2.5.1.9
   2 6,7-Dimethyl-8-(1-D-ribityl)lumazine → 4-(1-D-Ribitylamino)-5-aminouracil + Riboflavin  (cytosol)
   Genes: ERR2230054.contigs.RAST.CDS.957
   MetaNetX MNXR84099

4. Riboflavin Kinase, EC 2.7.1.26
   ATP + Riboflavin → ADP + FMN + H+  (cytosol)
   Genes: ERR2230054.contigs.RAST.CDS.645 and ERR2230054.contigs.RAST.CDS.645
   KEGG R00549; MetaNetX MNXR103429

5. FMN Adenylyltransferase, EC 2.7.7.2
   ATP + FMN + H+ → FAD + Diphosphate  (cytosol)
   Genes: ERR2230054.contigs.RAST.CDS.645 and ERR2230054.contigs.RAST.CDS.645
   Rhea 17240; KEGG R00161; MetaNetX MNXR95501

6. Ferroxidase, EC 1.16.3.1
   4 Fe2+ + 4 H+ + O2 → 4 Fe3+ + 2 H2O  (cytosol)
   Genes: ERR2230054.contigs.RAST.CDS.1582
   MetaNetX MNXR2250

7. GTP cyclohydrolase II, EC 3.5.4.25
   GTP + 3 H2O → 2,5-Diamino-6-hydroxy-4-(5-phosphoribosylamino)-pyrimidine + Formate + 2 H+ + Diphosphate  (cytosol)
   Genes: ERR2230054.contigs.RAST.CDS.956
   MetaNetX MNXR2835

8. diaminohydroxyphosphoribosylaminopyrimidine deaminase, EC 3.5.4.26
   2,5-Diamino-6-hydroxy-4-(5-phosphoribosylamino)-pyrimidine + H2O + H+ → 5-Amino-6-(5-phosphoribosylamino)uracil + Ammonium  (cytosol)
   Genes: (ERR2230054.contigs.RAST.CDS.486 or ERR2230054.contigs.RAST.CDS.958) and (ERR2230054.contigs.RAST.CDS.486 or ERR2230054.contigs.RAST.CDS.958)
   MetaNetX MNXR82287

9. 5-amino-6-(5-phosphoribosylamino)uracil reductase, EC 1.1.1.193
   5-Amino-6-(5-phosphoribosylamino)uracil + H+ + NADPH → 5-Amino-6-(5-phosphoribitylamino)uracil + NADP+  (cytosol)
   Genes: ERR2230054.contigs.RAST.CDS.486 or ERR2230054.contigs.RAST.CDS.958
   MetaNetX MNXR745

10. pyrimidine phosphatase, EC 3.1.3.-
   5-Amino-6-(5-phosphoribitylamino)uracil + H2O → 4-(1-D-Ribitylamino)-5-aminouracil + phosphate  (cytosol)
   MetaNetX MNXR4352

11. GTP diphosphokinase, EC 2.7.6.5
   ATP + GTP → AMP + Guanosine 3-diphosphate 5-triphosphate + H+  (cytosol)
   Genes: ERR2230054.contigs.RAST.CDS.2610 or (ERR2230054.contigs.RAST.CDS.1253 or ERR2230054.contigs.RAST.CDS.2390)
   MetaNetX MNXR69192

Subsystem: Vitamin B2 metabolism